Organism: Pseudoroseomonas cervicalis ATCC 49957. Proteins placed by automatic annotation (unreviewed entries).

Sub-pathway: alpha-ribazole from 5,6-dimethylbenzimidazole
Step 1 of 2: nicotinate-nucleotide--dimethylbenzimidazole phosphoribosyltransferase (EC 2.4.2.21). Genes: cobT (HMPREF0731_1784, D5RL23)
  5,6-dimethylbenzimidazole + nicotinate beta-D-ribonucleotide = alpha-ribazole 5'-phosphate + nicotinate + H(+) [RHEA:11196]

Pathway: alpha-ribazole biosynthesis (nucleoside biosynthesis) in Pseudoroseomonas cervicalis ATCC 49957.
